LPS lipid A biosynthesis in Micromonospora auratinigra

Class: Bacterial outer membrane biogenesis. Proteins placed by automatic annotation (unreviewed entries).

Member: UDP-N-acetylglucosamine diphosphorylase (EC 2.7.7.23); glucosamine-1-phosphate N-acetyltransferase (EC 2.3.1.157). Genes: glmU (GA0070611_5281, A0A1A9A665)
  N-acetyl-alpha-D-glucosamine 1-phosphate + UTP + H(+) = UDP-N-acetyl-alpha-D-glucosamine + diphosphate [RHEA:13509]
  alpha-D-glucosamine 1-phosphate + acetyl-CoA = N-acetyl-alpha-D-glucosamine 1-phosphate + CoA + H(+) [RHEA:13725]
